# Pantothenate and CoA biosynthesis - Lactobacillus iners
KEGG pathway lid00770
Organism: Lactobacillus iners (Prokaryotes > Bacteria > Bacilli > Lactobacillus)
Derived from the reference map by orthology, which does not show that the pathway is active here.
Class: Metabolism > Metabolism of cofactors and vitamins

## Coenzyme A biosynthesis, pantothenate => CoA (module M00120, complete in this genome)
1. Pantothenate => D-4'-Phosphopantothenate. ATP + Pantothenate <=> ADP + D-4'-Phosphopantothenate (R03018, EC 2.7.1.33). Catalysed by type I pantothenate kinase: GYK47_04810.
2. D-4'-Phosphopantothenate => (R)-4'-Phosphopantothenoyl-L-cysteine. CTP + D-4'-Phosphopantothenate + L-Cysteine <=> CMP + Diphosphate + (R)-4'-Phosphopantothenoyl-L-cysteine (R04231, EC 6.3.2.5). Catalysed by phosphopantothenoylcysteine decarboxylase / phosphopantothenate---cysteine ligase: coaBC (GYK47_06505).
3. (R)-4'-Phosphopantothenoyl-L-cysteine => Pantetheine 4'-phosphate. (R)-4'-Phosphopantothenoyl-L-cysteine <=> Pantetheine 4'-phosphate + CO2 (R03269, EC 4.1.1.36). Catalysed by phosphopantothenoylcysteine decarboxylase / phosphopantothenate---cysteine ligase: coaBC.
4. Pantetheine 4'-phosphate <=> Dephospho-CoA. ATP + Pantetheine 4'-phosphate <=> Diphosphate + Dephospho-CoA (R03035, EC 2.7.7.3). Catalysed by pantetheine-phosphate adenylyltransferase: coaD (GYK47_02385).
5. Dephospho-CoA => CoA. ATP + Dephospho-CoA <=> ADP + CoA (R00130, EC 2.7.1.24). Catalysed by dephospho-CoA kinase: GYK47_01425.

## Further reactions
  CoA + Apo-[acyl-carrier protein] => Acyl-carrier protein + Adenosine 3',5'-bisphosphate. CoA + Apo-[acyl-carrier protein] <=> Adenosine 3',5'-bisphosphate + Acyl-carrier protein (R01625, EC 2.7.8.7). Catalysed by holo-[acyl-carrier protein] synthase: GYK47_06400.
  Pantetheine => Pantetheine 4'-phosphate. ATP + Pantetheine <=> ADP + Pantetheine 4'-phosphate (R02971, EC 2.7.1.33). Catalysed by type I pantothenate kinase: GYK47_04810.
  N-((R)-Pantothenoyl)-L-cysteine => (R)-4'-Phosphopantothenoyl-L-cysteine. ATP + N-((R)-Pantothenoyl)-L-cysteine <=> ADP + (R)-4'-Phosphopantothenoyl-L-cysteine (R04391, EC 2.7.1.33). Catalysed by type I pantothenate kinase: GYK47_04810.

## Modules complete in this genome
  Coenzyme A biosynthesis, pantothenate => CoA (M00120)
